PWY-5386-1 in Desmarestia herbacea
Subsystem of 16bestgem Desmarestia herbacea MALE, a genome-scale metabolic model of Desmarestia herbacea. It holds 3 reactions and 13 genes.

- (R)-S-lactoylglutathione <-> methylglyoxal + glutathione in the cytosol. (R)-S-Lactoylglutathione methylglyoxal-lyase (isomerizing), encoded by (D_herbacea_M_contig390_9963_1) or (D_herbacea_M_contig129_1853_1) or (D_herbacea_M_contig58_12999_1) or (D_herbacea_M_contig154_3091_1) or (D_herbacea_M_contig31_8365_1) or (D_herbacea_M_contig79_14894_1) or (D_herbacea_M_contig95_16011_1) or (D_herbacea_M_contig390_9963_1 and D_herbacea_M_contig58_12999_1).
- (R)-S-lactoylglutathione + H2O -> H+ + glutathione + (R)-lactate in the cytosol. S-(2-Hydroxyacyl)glutathione hydrolase, encoded by (D_herbacea_M_contig5_11917_1) or (D_herbacea_M_contig212_5658_1) or (D_herbacea_M_contig176_4073_1).
- (R)-lactate + 2 an oxidized c-type cytochrome -> pyruvate + 2 a reduced c-type cytochrome + 2 H+ in the cytosol. (R)-lactate:ferricytochrome-c 2-oxidoreductase, encoded by (D_herbacea_M_contig260_7044_1) or (D_herbacea_M_contig47_11373_1) or (D_herbacea_M_contig55_12674_1).

Genes: D_herbacea_M_contig260_7044_1, D_herbacea_M_contig47_11373_1, D_herbacea_M_contig55_12674_1, D_herbacea_M_contig390_9963_1, D_herbacea_M_contig129_1853_1, D_herbacea_M_contig58_12999_1, D_herbacea_M_contig154_3091_1, D_herbacea_M_contig31_8365_1, D_herbacea_M_contig79_14894_1, D_herbacea_M_contig95_16011_1, D_herbacea_M_contig5_11917_1, D_herbacea_M_contig212_5658_1, D_herbacea_M_contig176_4073_1